EMBL GEMs Pantoea alhagi LTYR 11Z: Sulfur metabolism
Organism: Pantoea alhagi LTYR 11Z
5 reactions and 4 genes.
The model file names no subsystems; reactions are grouped by the subsystem or pathway that their identifiers have in BiGG, VMH, KEGG or MetaCyc, so a group may be only a fragment of its pathway.

1. FMNH2 dependent monooxygenase
   Reduced FMN + O2 + Taurine → Aminoacetaldehyde + FMN + H+ + H2O + Sulfite  (cytosol)
   Genes: WP_085067399.1

2. Aminoacetaldehyde oxidation
   Aminoacetaldehyde + H2O + NAD+ → Glycine + 2 H+ + NADH  (cytosol)
   Genes: WP_085070517.1

3. Sulfite reductase (NADPH2), EC 1.8.1.2
   5 H+ + 3 NADPH + Sulfite → 3 H2O + Hydrogen sulfide + 3 NADP+  (cytosol)
   Genes: WP_085070415.1 and WP_085070417.1

4. Thiosulfate Reductase, EC 2.8.1.3
   2 Reduced glutathione + Thiosulfate ⇌ Oxidized glutathione + Hydrogen sulfide + Sulfite  (cytosol)

5. Metanesulfonate reductase  NADPH2, EC 1.8.2.2
   3 H2O + 3 NADP+ + Methanethiol ⇌ 4 H+ + Methanesulfonate + 3 NADPH  (cytosol)

Genes: WP_085070517.1, WP_085067399.1, WP_085070415.1, WP_085070417.1